One subsystem of AGORA2 Lachnospiraceae nov ERR2230148, a genome-scale metabolic model of Lachnospiraceae nov ERR2230148, version 2.01: 6 reactions and 9 genes.
Reactions are grouped by the subsystem they have in other AGORA2 strains.

1. ATP synthase (four protons for one ATP), EC 3.6.3.14
   ADP [cytoplasm] + 4 H+ [extracellular] + phosphate [cytoplasm] → ATP [cytoplasm] + H2O [cytoplasm] + 3 H+ [cytoplasm]
   Genes: ERR2230148.contigs.RAST.CDS.1589 and ERR2230148.contigs.RAST.CDS.1588 and unknown gene and ERR2230148.contigs.RAST.CDS.1586 and unknown gene and ERR2230148.contigs.RAST.CDS.1587 and unknown genes

2. cytochrome oxidase bd (ubiquinol-8: 2 protons), EC 1.10.3.14
   2 H+ [cytoplasm] + 0.5 O2 [cytoplasm] + Ubiquinol-8 [cytoplasm] → H2O [cytoplasm] + 2 H+ [extracellular] + Ubiquinone-8 [cytoplasm]
   Genes: unknown gene and ERR2230148.contigs.RAST.CDS.1970 and ERR2230148.contigs.RAST.CDS.1971 and unknown genes

3. NADH dehydrogenase (menaquinone-8 & 0 protons), EC 1.6.5.3
   H+ + Menaquinone 8 + NADH → Menaquinol 8 + NAD+  (cytoplasm)
   Genes: ERR2230148.contigs.RAST.CDS.742 or ERR2230148.contigs.RAST.CDS.743

4. NADH dehydrogenase (ubiquinone-8 ), EC 1.6.5.3
   H+ + NADH + Ubiquinone-8 → NAD+ + Ubiquinol-8  (cytoplasm)
   Genes: ERR2230148.contigs.RAST.CDS.743 or ERR2230148.contigs.RAST.CDS.742

5. NADH dehydrogenase (demethylmenaquinone-8 & 0 protons), EC 1.6.5.3
   2-Demethylmenaquinone 8 + H+ + NADH → 2-Demethylmenaquinol 8 + NAD+  (cytoplasm)
   Genes: ERR2230148.contigs.RAST.CDS.743 or ERR2230148.contigs.RAST.CDS.742

6. Nitrate reductase (Ubiquinol-8), EC 1.7.99.4
   2 H+ [cytoplasm] + Nitrate [cytoplasm] + Ubiquinol-8 [cytoplasm] → H2O [cytoplasm] + 2 H+ [extracellular] + Nitrite [cytoplasm] + Ubiquinone-8 [cytoplasm]
   Genes: ERR2230148.contigs.RAST.CDS.721 and unknown genes

Genes: ERR2230148.contigs.RAST.CDS.1589, ERR2230148.contigs.RAST.CDS.1588, ERR2230148.contigs.RAST.CDS.1586, ERR2230148.contigs.RAST.CDS.1587, ERR2230148.contigs.RAST.CDS.1970, ERR2230148.contigs.RAST.CDS.1971, ERR2230148.contigs.RAST.CDS.742, ERR2230148.contigs.RAST.CDS.743, ERR2230148.contigs.RAST.CDS.721

Subsystem: Respiration